Organism: Aegilops tauschii
Source: MapMan bin assignment (PLAZA 5.0)

Genes assigned to this bin (2):
- AET6Gv20363700
- AET7Gv21121100

MapMan bin: RNA processing > RNA surveillance > exosome complex > EXO9 core complex > component RRP45
Identifier: 16.4.1.1.5
Parent bin: RNA processing > RNA surveillance > exosome complex > EXO9 core complex
